Organism: Brachypodium distachyon
Source: MapMan bin assignment (PLAZA 5.0)

UBP deubiquitinase activities (31):
Bradi1g37635 LOC100828634 LOC100842178 LOC100839956 LOC100843772 LOC100826818 LOC100835030 LOC100836368 LOC100840139 LOC100838119 LOC100831891 LOC100823751 LOC100824993 LOC100823958 LOC100832973 LOC100831999 LOC100832348 LOC100841955 LOC100832490 LOC100834738 LOC100834129 LOC100846646 LOC100823399 LOC100834637 LOC100826253
LOC104583789 LOC100839657 Bradi1g37641 LOC100826635 LOC100846465 LOC100832053

OTU deubiquitinase activities (15):
- LOC100835946 (OTU domain-containing protein 5-A)
- LOC100845748 (OTU domain-containing protein DDB_G0284757)
- LOC100833552 (OTU domain-containing protein DDB_G0284757)
- LOC100839638 (OTU domain-containing protein DDB_G0284757)
- LOC100841273 (uncharacterized LOC100841273)
- LOC100838441 (OTU domain-containing protein 3)
- LOC100845275 (U-box domain-containing protein 45)
- LOC100840439 (OTU domain-containing protein DDB_G0284757)
- LOC100846939 (OTU domain-containing protein At3g57810)
- LOC100826182 (OTU domain-containing protein 6B)
- LOC100843984 (ubiquitin thioesterase otubain-like)
- LOC100831130 (OTU domain-containing protein DDB_G0284757)
- LOC100827296 (ubiquitin thioesterase OTU1)
- LOC100844305 (OTU domain-containing protein At3g57810)
- LOC100823428 (OTU domain-containing protein 5-B)

UCH deubiquitinase activities (4):
LOC100821010, LOC100829656, LOC100842241, LOC100844074

MapMan bin: Protein homeostasis > ubiquitin-proteasome system > ubiquitin-fold protein deconjugation > ubiquitin deconjugation
Identifier: 19.2.3.1
Parent bin: Protein homeostasis > ubiquitin-proteasome system > ubiquitin-fold protein deconjugation
Child terms with annotated genes: Protein homeostasis > ubiquitin-proteasome system > ubiquitin-fold protein deconjugation > ubiquitin deconjugation > UBP deubiquitinase activities (31); Protein homeostasis > ubiquitin-proteasome system > ubiquitin-fold protein deconjugation > ubiquitin deconjugation > OTU deubiquitinase activities (15); Protein homeostasis > ubiquitin-proteasome system > ubiquitin-fold protein deconjugation > ubiquitin deconjugation > UCH deubiquitinase activities (4)
